Organism: Mycobacterium bourgelatii. Proteins placed by automatic annotation (unreviewed entries).

Member: glycine hydroxymethyltransferase (EC 2.1.2.1). Genes: glyA1 (MBOU_44740, A0A7I9YV19), glyA2 (MBOU_58850, A0A7I9YYZ6)
  (6R)-5,10-methylene-5,6,7,8-tetrahydrofolate + glycine + H2O = (6S)-5,6,7,8-tetrahydrofolate + L-serine [RHEA:15481]
Member: methylenetetrahydrofolate dehydrogenase (NADP(+)) (EC 1.5.1.5); methenyltetrahydrofolate cyclohydrolase (EC 3.5.4.9). Genes: folD (MBOU_08690, A0A7I9YJH2)
  (6R)-5,10-methylene-5,6,7,8-tetrahydrofolate + NADP(+) = (6R)-5,10-methenyltetrahydrofolate + NADPH [RHEA:22812]
  (6R)-5,10-methenyltetrahydrofolate + H2O = (6R)-10-formyltetrahydrofolate + H(+) [RHEA:23700]

Pathway: tetrahydrofolate interconversion (one-carbon metabolism) in Mycobacterium bourgelatii.
